cutin biosynthesis

Organism: Zostera marina
Source: ZmarinaCyc enzyme list, placed on PMN pathways by enzyme name (computationally predicted pathway/genome database)

Reaction steps:
1. oleoyl-CoA + H2O => H+ + oleate + coenzyme A (EC 3.1.2.2; RXN-9666)
   no enzyme is linked to this step in the database
2. oleate + dioxygen + a reduced [NADPH-hemoprotein reductase] => 18-hydroxyoleate + an oxidized [NADPH-hemoprotein reductase] + H2O (EC 1.14.14.80; RXN-16400)
   no enzyme is linked to this step in the database
3. 18-hydroxyoleate + NADP+ => 18-oxo-oleate + NADPH + H+ (EC 1.1.1; RXN-16416)
   enzyme: 18-hydroxyoleate dehydrogenase, encoded by Zosma03g26460, Zosma04g22990, Zosma05g00870
4. 18-oxo-oleate + NADP+ + H2O => α,ω-9Z-octadecenedioate + NADPH + 2 H+ (EC 1.2.1; RXN-16417)
   no enzyme is linked to this step in the database
5. a hydroperoxy-fatty-acyl-[lipid] + oleate => 9,10-epoxystearate + a hydroxy-fatty-acyl-[lipid] (EC 1.11.2.3; RXN-9804)
   no enzyme is linked to this step in the database
   follows step 1
6. 9,10-epoxystearate + dioxygen + a reduced [NADPH-hemoprotein reductase] => 9,10-epoxy-18-hydroxystearate + H2O + an oxidized [NADPH-hemoprotein reductase] (EC 1.14.14.80; RXN-9805)
   no enzyme is linked to this step in the database
7. a hydroperoxy-fatty-acyl-[lipid] + 18-hydroxyoleate => 9,10-epoxy-18-hydroxystearate + a hydroxy-fatty-acyl-[lipid] (EC 1.11.2.3; RXN-1064)
   no enzyme is linked to this step in the database
   follows step 2
8. 9,10-epoxy-18-hydroxystearate + H2O => 9,10,18-trihydroxystearate (EC 3.3.2; RXN-1065)
   no enzyme is linked to this step in the database
   follows step 6
9. 9,10-epoxystearate + H2O => (9R,10S)-dihydroxystearate (EC 3.3.2; RXN-9806)
   no enzyme is linked to this step in the database
   follows step 5
10. (9R,10S)-dihydroxystearate + dioxygen + a reduced [NADPH-hemoprotein reductase] => 9,10,18-trihydroxystearate + H2O + an oxidized [NADPH-hemoprotein reductase] (EC 1.14.14.80; RXN-9807)
   no enzyme is linked to this step in the database
11. palmitoyl-CoA + H2O => H+ + palmitate + coenzyme A (EC 3.1.2.2; PALMITOYL-COA-HYDROLASE-RXN)
   enzyme: palmitoyl-CoA thioesterase, encoded by Zosma03g26850, Zosma01g26150
12. palmitate + dioxygen + a reduced [NADPH-hemoprotein reductase] => 16-hydroxypalmitate + an oxidized [NADPH-hemoprotein reductase] + H2O (EC 1.14.14.80; RXN-16398)
   no enzyme is linked to this step in the database
13. 16-hydroxypalmitate + NADP+ => H+ + 16-oxo-palmitate + NADPH (EC 1.1.1; RXN-9802)
   enzyme: 16-hydroxypalmitate dehydrogenase, encoded by Zosma03g26460, Zosma04g22990, Zosma05g00870
14. 16-oxo-palmitate + NADP+ + H2O => 2 H+ + hexadecanedioate + NADPH (EC 1.2.1; RXN-9803)
   no enzyme is linked to this step in the database
15. 16-hydroxypalmitate + coenzyme A + ATP => 16-hydroxypalmitoyl-CoA + diphosphate + AMP (EC 6.2.1.3; RXN-16389)
   no enzyme is linked to this step in the database
   follows step 12
16. 16-hydroxypalmitoyl-CoA + NADPH + dioxygen + H+ => 10,16-dihydroxypalmitoyl-CoA + NADP+ + H2O (EC 1.14.13; RXN-1062)
   no enzyme is linked to this step in the database

Genes (5): Zosma03g26460, Zosma04g22990, Zosma05g00870, Zosma03g26850, Zosma01g26150

Identifier: PWY-321
Synonyms: cutin monomer biosynthesis
Pathway class: Epidermal Structures; Fatty Acid and Lipid Biosynthesis
Evidence in the reference record: experimental
References: PMID 18440267, 11493698, 17868380, 16404574

Summary (from the reference record of this pathway):
Above-ground epidermal surfaces of vascular plants are covered by a lipophilic layer known as the cuticle. The cuticle functions as a barrier to control the movement of gas, water and solute, as well as plant pathogens. Plant cuticles are composed of cutin and cuticular wax. Cutin is a polymer comprised of cutin monomers that are attached to each other by an ester linkage. Cutin monomers include C16 and C18 fatty acids and their derivatives, and glycerol. Among the fatty acid derivatives, ω-hydroxy-, polyhydroxy-, and epoxy-fatty acids are typical cutin monomers. α,ω-dicarboxylic acids are signatures of suberin (see suberin monomers biosynthesis), and are generally found in trace level in cutin. However, they count for more than 50% of cutin monomers in Arabidopsis. Among the enzymes characterized for the pathway, the Arabidopsis CYP86A8 and CYP94C1 both catalyze ω:-hydroxylation of fatty acids. However they displayed distinct substrate specificities. While, CYP86A8 was capable hydroxylate palmitate and stearate, but not expoxy fatty acids[PMID 11493698], CYP94C1 more effectively metabolized the latter[PMID 17868380]. A CYP P450 activity detected in soybean also had preference towards fatty acid epoxides.
